9755 (GEMsforTrophicLevels): Fructose and mannose metabolism
Organism: Physeter macrocephalus
23 reactions and 35 genes.

1. HMR_0454, EC 2.7.1.28
   ATP + glyceraldehyde → ADP + GAP + H+  (cytosol)
   Evidence: PMID 12125098

2. HMR_4315, EC 1.1.1.14
   D-glucitol + NAD+ ⇌ fructose + H+ + NADH  (cytosol)
   Genes: SORD

3. HMR_4310, EC 2.7.1.3
   ATP + fructose → ADP + fructose-1-phosphate + H+  (cytosol)
   Genes: KHK
   Evidence: PMID 2996495, 7833921

4. HMR_4318, EC 2.7.1.-
   ATP + fructose → ADP + fructose-3-phosphate + H+  (cytosol)
   Genes: ENSPCTG00005004270 or FAM20B or FN3K or FN3KRP or FGGY

5. HMR_4319, EC 2.7.1.1
   ATP + fructose → ADP + fructose-6-phosphate + H+  (cytosol)
   Genes: HK3 or LOC102983587 or LOC114484525 or LOC102983383 or LOC102983293
   Evidence: PMID 16906315, 7061426, 7150652, 8717435

6. HMR_4297, EC 2.7.1.105
   ATP + fructose-6-phosphate → ADP + fructose-2,6-bisphosphate + H+  (cytosol)
   Genes: PFKFB3 or PFKFB2 or ENSPCTG00005014608 or PFKFB1
   Evidence: PMID 7506254, 7688733

7. HMR_4706, EC 3.1.3.46, 3.1.3.11
   fructose-2,6-bisphosphate + H2O → fructose-6-phosphate + Pi  (cytosol)
   Genes: PFKFB3 or TIGAR or PFKFB2 or ENSPCTG00005014608 or PFKFB1 or DLX4
   Evidence: PMID 11245921, 12379646, 15170386, 15581487, 16316985, 2837207

8. HMR_4383, EC 5.3.1.8
   fructose-6-phosphate ⇌ mannose-6-phosphate  (cytosol)
   Genes: MPI
   Evidence: PMID 10571009, 12231825, 15033941, 2085314, 7702210, 8381960

9. HMR_4385, EC 5.4.2.8
   mannose-6-phosphate → mannose-1-phosphate  (cytosol)
   Genes: PMM2 or PMM1 or ENSPCTG00005017681
   Evidence: PMID 10593562, 12889654, 15361947

10. HMR_4320, EC 2.7.1.-
   ATP + mannose-1-phosphate → ADP + D-mannose-1,6-bisphosphate + H+  (cytosol)
   Genes: ENSPCTG00005004270 or FAM20B or FN3K or FN3KRP or FGGY
   Evidence: PMID 10085245

11. HMR_4386, EC 2.7.7.22, 2.7.7.13
   GDP + H+ + mannose-1-phosphate → GDP-mannose + Pi  (cytosol)
   Genes: RNF123 or AMIGO3 or GMPPA or GMPPB
   Evidence: PMID 13876695

12. HMR_4399, EC 4.2.1.47
   GDP-mannose → GDP-4-dehydro-6-deoxy-D-mannose + H2O  (cytosol)
   Genes: GMDS
   Evidence: PMID 9893952

13. HMR_4400, EC 1.1.1.271
   GDP-4-dehydro-6-deoxy-D-mannose + H+ + NADH → GDP-L-fucose + NAD+  (cytosol)
   Genes: GFUS
   Evidence: PMID 10410995, 2428310, 9603974

14. HMR_4401, EC 2.7.7.30
   GDP-L-fucose + PPi ⇌ GTP + H+ + L-fucose-1-phosphate  (cytosol)
   Genes: TNNI3K or FPGT
   Evidence: PMID 5646162, 6251080

15. HMR_4402, EC 2.7.1.52
   6-deoxy-L-galactose + ATP ⇌ ADP + H+ + L-fucose-1-phosphate  (cytosol)
   Genes: FCSK
   Evidence: PMID 12056818, 12413479

16. HMR_8768, EC 1.1.1.271
   GDP-4-dehydro-6-deoxy-D-mannose + H+ + NADPH → GDP-L-fucose + NADP+  (cytosol)
   Genes: GFUS

17. HMR_4387, EC 2.7.7.13
   GTP + H+ + mannose-1-phosphate → GDP-mannose + PPi  (cytosol)
   Genes: AMIGO3 or GMPPA or GMPPB
   Evidence: PMID 10025667, 8549746, 9451026

18. HMR_4316, EC 1.1.1.21
   D-glucitol + NADP+ ⇌ glucose + H+ + NADPH  (cytosol)
   Genes: AKR1B1

19. Aldehyde Reductase, EC 1.1.1.21
   D-glucitol + NAD+ ⇌ glucose + H+ + NADH  (cytosol)
   Evidence: PMID 9537432

20. HMR_4317, EC 2.7.1.-
   ATP + D-glucitol → ADP + H+ + sorbitol-3-phosphate  (cytosol)
   Genes: ENSPCTG00005004270 or FAM20B or FN3K or FN3KRP or FGGY
   Evidence: PMID 2211634

21. HMR_4356, EC 4.1.2.13
   DHAP + glyceraldehyde → fructose-1-phosphate  (cytosol)
   Genes: ALDOB or ALDOA or ALDOC
   Evidence: PMID 5114731, 5655259, 6054986

22. HMR_4403, EC 5.3.1.25
   6-deoxy-L-galactose → L-fuculose  (cytosol)
   Evidence: PMID 457669, 5050937

23. HMR_4490, EC 2.7.1.1
   ATP + mannose → ADP + H+ + mannose-6-phosphate  (cytosol)
   Genes: HK3 or LOC102983587 or LOC114484525 or LOC102983383 or LOC102983293
   Evidence: PMID 16906315, 7061426, 7150652, 8717435

Genes: PFKFB3, PFKFB2, ENSPCTG00005014608, PFKFB1, KHK, SORD, AKR1B1, ENSPCTG00005004270, FAM20B, FN3K, FN3KRP, FGGY, HK3, LOC102983587, LOC114484525, LOC102983383, LOC102983293, ALDOB, ALDOA, ALDOC, MPI, PMM2, PMM1, ENSPCTG00005017681, RNF123, AMIGO3, GMPPA, GMPPB, GMDS, GFUS, TNNI3K, FPGT, FCSK, TIGAR, DLX4